Organism: Caenorhabditis elegans

Inferred computationally, by protein orthology, from the curated human pathway; names of forms and residue numbers follow that pathway's proteins.

Steps in order:

(1) PHGDH tetramer dehydrogenates 3PG
3PG + NAD => NADH + H+ + 3POPA
Takes place in: cytosol
Enzyme or catalyst: PHGDH tetramer, phosphoglycerate dehydrogenase activity (EC 1.1.1.95)
Where:
  3PG = 3-phosphonato-D-glycerate(3-)
  3POPA = 3-phosphonatooxypyruvate(3-)
  PHGDH tetramer = complex of 4 phdh-1
Evidence (PubMed): 19235232
Followed by: step 2
Leads on, in another pathway, to: MDH1 reduces OA

(2) PXLP-K200-PSAT1 dimer transfers amino group from L-Glu to 3POPA
3POPA + L-Glu => 2OG + O-P-Ser
Takes place in: cytosol
Enzyme or catalyst: PXLP-K200-PSAT1 dimer, O-phospho-L-serine:2-oxoglutarate transaminase activity (EC 2.6.1.52)
Where:
  L-Glu = L-glutamate(1-)
  2OG = 2-oxoglutarate(2-)
  O-P-Ser = O-phosphonato-L-serine(2-)
  PXLP-K200-PSAT1 dimer = complex of 2 PXLP-K200-PSAT1 (F26H9.5)
  PXLP-K200-PSAT1 (F26H9.5): with N6-pyridoxal phosphate-L-lysine at 200
Evidence (PubMed): 12633500
Followed by: step 3

(3) phosphoserine is dephosphorylated
O-P-Ser + H2O => Ser + Pi
Takes place in: cytosol
Enzyme or catalyst: PSPH:Mg2+ dimer, L-phosphoserine phosphatase activity (EC 3.1.3.3)
Where:
  Ser = L-serine zwitterion
  PSPH:Mg2+ dimer = complex of 2 PSPH (Y62E10A.13), 2 Mg2+
Evidence (PubMed): 9188776
Followed by: step 7, step 4, step 5

(4) L-serine => D-serine
Ser => D-Ser
Takes place in: cytosol
Enzyme or catalyst: PXLP-K56-SRR dimer, serine racemase activity (EC 5.1.1.18)
Positive regulators: Mg2+ | ATP
Where:
  D-Ser = D-serine zwitterion
  PXLP-K56-SRR dimer = complex of 2 serr-1
  serr-1: with N6-pyridoxal phosphate-L-lysine at 56
Evidence (PubMed): 15536068, 20106978, 11054547, 24795622, 15193426, 12393813
Followed by: step 6, step 5

(5) L-serine => NH4(+) + pyruvate
Ser => PYR + NH4+
Takes place in: cytosol
Enzyme or catalyst: PXLP-K56-SRR dimer, D-serine ammonia-lyase activity (EC 4.3.1.18)
Where:
  PYR = pyruvate
Evidence (PubMed): 15536068, 20106978, 24795622, 12393813

(6) D-serine => NH4(+) + pyruvate
D-Ser => PYR + NH4+
Takes place in: cytosol
Enzyme or catalyst: PXLP-K56-SRR dimer, D-serine ammonia-lyase activity (EC 4.3.1.18)
Positive regulators: ATP | Mg2+
Evidence (PubMed): 15536068, 20106978, 11054547, 24795622, 12393813

(7) SERINC3,5,(1,2,4) transport L-Ser from cytosol to plasma membrane
Ser [cytosol] => Ser [plasma membrane]
Enzyme or catalyst: SERINC3,5,(1,2,4) [plasma membrane], molecular carrier activity
Where:
  SERINC3,5,(1,2,4) = any of SERINC3 (Y57E12AL.1), Homologues of SERINC5, Homologues of SERINC1, Homologues of SERINC2, Homologues of SERINC4
  Homologues of SERINC5 = any of SERINC5 (R11H6.2), SERINC5 (Y57E12AL.1)
  Homologues of SERINC1 = any of SERINC1 (R11H6.2), SERINC1 (Y57E12AL.1)
  Homologues of SERINC2 = any of SERINC2 (R11H6.2), SERINC2 (Y57E12AL.1)
  Homologues of SERINC4 = any of SERINC4 (R11H6.2), SERINC4 (Y57E12AL.1)
Evidence (PubMed): 26703715, 16120614, 26416733

Genes (6): F26H9.5, R11H6.2, Y57E12AL.1, Y62E10A.13, phdh-1, serr-1

Name of the pathway: Serine metabolism
Reactome R-CEL-977347; GO: obsolete alpha-amino acid metabolic process (GO:1901605)

Parent pathway: Amino acid and derivative metabolism

Evidence (PubMed): 15021249